Homologous recombination - Bacillus paramycoides JYZ-SD5
KEGG pathway bpay03440
Organism: Bacillus paramycoides JYZ-SD5 (Prokaryotes > Bacteria > Bacilli > Caryophanales)
Derived from the reference map by orthology, which does not show that the pathway is active here.
Only part of this genome's gene assignments is listed here.
Class: Genetic Information Processing > Replication and repair

Homologous recombination (HR) is essential for the accurate repair of DNA double-strand breaks (DSBs), potentially lethal lesions. HR takes place in the late S-G2 phase of the cell cycle and involves the generation of a single-stranded region of DNA, followed by strand invasion, formation of a Holliday junction, DNA synthesis using the intact strand as a template, branch migration and resolution. It is investigated that RecA/Rad51 family proteins play a central role. The breast cancer susceptibility protein Brca2 and the RecQ helicase BLM (Bloom syndrome mutated) are tumor suppressors that maintain genome integrity, at least in part, through HR.

## Genes
* dnaN (AAG068_00010): DNA polymerase III subunit beta [K02338; EC 2.7.7.7]
* dnaX (AAG068_00125): DNA polymerase III subunit gamma/tau [K02343; EC 2.7.7.7]
* recO (AAG068_21585): DNA repair protein RecO (recombination protein O) [K03584]
* recN (AAG068_20960): DNA repair protein RecN (Recombination protein N) [K03631]
* recG (AAG068_19325): ATP-dependent DNA helicase RecG [K03655; EC 5.6.2.4]
